Organism: Cucumis melo
Source: PlantRegMap
Method: promoter scan with the factor's binding motif, no further support

Genes with the motif in their promoter (1796):
MELO3C000008, MELO3C000038, MELO3C000052, MELO3C000055, MELO3C000063, MELO3C000068, MELO3C000072, MELO3C000078, MELO3C000092, MELO3C000102, MELO3C000122, MELO3C000125, MELO3C000127, MELO3C000177, MELO3C000190, MELO3C000202, MELO3C000216, MELO3C000274, MELO3C000278, MELO3C000291, MELO3C000296, MELO3C000305, MELO3C000338, MELO3C000341, MELO3C000346,
MELO3C000353, MELO3C000357, MELO3C000360, MELO3C000381, MELO3C000385, MELO3C000386, MELO3C000391, MELO3C000418, MELO3C000421, MELO3C000422, MELO3C000432, MELO3C000435, MELO3C000437, MELO3C000458, MELO3C000464, MELO3C000466, MELO3C000481, MELO3C000485, MELO3C000486, MELO3C000503, MELO3C000521, MELO3C000532, MELO3C000549, MELO3C000554, MELO3C000559,
MELO3C000560, MELO3C000561, MELO3C000564, MELO3C000567, MELO3C000579, MELO3C000580, MELO3C000588, MELO3C000589, MELO3C000608, MELO3C000616, MELO3C000635, MELO3C000638, MELO3C000648, MELO3C000660, MELO3C000670, MELO3C000678, MELO3C000690, MELO3C000702, MELO3C000727, MELO3C000735, MELO3C000738, MELO3C000741, MELO3C000747, MELO3C000752, MELO3C000775,
MELO3C000782, MELO3C000783, MELO3C000785, MELO3C000788, MELO3C000791, MELO3C000811, MELO3C000820, MELO3C000826, MELO3C000832, MELO3C000834, MELO3C000836, MELO3C000845, MELO3C000851, MELO3C000852, MELO3C000853, MELO3C000856, MELO3C000858, MELO3C000861, MELO3C000863, MELO3C000864, MELO3C000866, MELO3C000870, MELO3C000872, MELO3C000877, MELO3C000897,
MELO3C000905, MELO3C000907, MELO3C000908, MELO3C000918, MELO3C000920, MELO3C000935, MELO3C000947, MELO3C000948, MELO3C000949, MELO3C000953, MELO3C000954, MELO3C000980, MELO3C000999, MELO3C001003, MELO3C001004, MELO3C001010, MELO3C001013, MELO3C001016, MELO3C001022, MELO3C001025, MELO3C001026, MELO3C001028, MELO3C001030, MELO3C001032, MELO3C001040,
MELO3C001042, MELO3C001045, MELO3C001049, MELO3C001050, MELO3C001054, MELO3C001066, MELO3C001070, MELO3C001073, MELO3C001077, MELO3C001080, MELO3C001086, MELO3C001094, MELO3C001095, MELO3C001097, MELO3C001098, MELO3C001100, MELO3C001109, MELO3C001116, MELO3C001120, MELO3C001125, MELO3C001126, MELO3C001133, MELO3C001134, MELO3C001137, MELO3C001139,
MELO3C001141, MELO3C001143, MELO3C001145, MELO3C001149, MELO3C001154, MELO3C001155, MELO3C001177, MELO3C001180, MELO3C001188, MELO3C001194, MELO3C001196, MELO3C001197, MELO3C001201, MELO3C001204, MELO3C001217, MELO3C001223, MELO3C001230, MELO3C001231, MELO3C001236, MELO3C001240, MELO3C001244, MELO3C001247, MELO3C001248, MELO3C001249, MELO3C001252,
MELO3C001262, MELO3C001271, MELO3C001274, MELO3C001278, MELO3C001280, MELO3C001290, MELO3C001297, MELO3C001300, MELO3C001302, MELO3C001315, MELO3C001316, MELO3C001318, MELO3C001321, MELO3C001322, MELO3C001325, MELO3C001329, MELO3C001339, MELO3C001361, MELO3C001368, MELO3C001371, MELO3C001386, MELO3C001391, MELO3C001392, MELO3C001394, MELO3C001395,
MELO3C001399, MELO3C001433, MELO3C001435, MELO3C001436, MELO3C001437, MELO3C001442, MELO3C001445, MELO3C001447, MELO3C001450, MELO3C001453, MELO3C001468, MELO3C001469, MELO3C001479, MELO3C001481, MELO3C001482, MELO3C001484, MELO3C001486, MELO3C001492, MELO3C001509, MELO3C001516, MELO3C001518, MELO3C001519, MELO3C001521, MELO3C001522, MELO3C001525,
MELO3C001527, MELO3C001538, MELO3C001539, MELO3C001542, MELO3C001543, MELO3C001546, MELO3C001554, MELO3C001565, MELO3C001567, MELO3C001570, MELO3C001573, MELO3C001577, MELO3C001580, MELO3C001584, MELO3C001593, MELO3C001597, MELO3C001602, MELO3C001605, MELO3C001606, MELO3C001617, MELO3C001620, MELO3C001630, MELO3C001631, MELO3C001640, MELO3C001641,
MELO3C001652, MELO3C001662, MELO3C001673, MELO3C001678, MELO3C001680, MELO3C001682, MELO3C001685, MELO3C001695, MELO3C001707, MELO3C001710, MELO3C001725, MELO3C001729, MELO3C001730, MELO3C001732, MELO3C001737, MELO3C001740, MELO3C001741, MELO3C001743, MELO3C001748, MELO3C001752, MELO3C001755, MELO3C001758, MELO3C001764, MELO3C001772, MELO3C001776,
MELO3C001778, MELO3C001780, MELO3C001781, MELO3C001789, MELO3C001792, MELO3C001794, MELO3C001795, MELO3C001796, MELO3C001800, MELO3C001801, MELO3C001803, MELO3C001828, MELO3C001832, MELO3C001833, MELO3C001834, MELO3C001836, MELO3C001842, MELO3C001850, MELO3C001853, MELO3C001869, MELO3C001870, MELO3C001878, MELO3C001884, MELO3C001893, MELO3C001905,
MELO3C001945, MELO3C001946, MELO3C002055, MELO3C002058, MELO3C002080, MELO3C002084, MELO3C002086, MELO3C002116, MELO3C002133, MELO3C002134, MELO3C002142, MELO3C002148, MELO3C002150, MELO3C002181, MELO3C002199, MELO3C002226, MELO3C002294, MELO3C002322, MELO3C002371, MELO3C002389, MELO3C002397, MELO3C002404, MELO3C002406, MELO3C002447, MELO3C002449,
MELO3C002469, MELO3C002515, MELO3C002587, MELO3C002603, MELO3C002623, MELO3C002633, MELO3C002635, MELO3C002656, MELO3C002689, MELO3C002698, MELO3C002718, MELO3C002761, MELO3C002782, MELO3C002809, MELO3C002820, MELO3C002821, MELO3C002831, MELO3C002833, MELO3C002943, MELO3C002968, MELO3C003003, MELO3C003008, MELO3C003009, MELO3C003021, MELO3C003049,
MELO3C003068, MELO3C003091, MELO3C003118, MELO3C003131, MELO3C003153, MELO3C003172, MELO3C003177, MELO3C003181, MELO3C003184, MELO3C003212, MELO3C003255, MELO3C003256, MELO3C003300, MELO3C003321, MELO3C003344, MELO3C003373, MELO3C003463, MELO3C003495, MELO3C003496, MELO3C003500, MELO3C003520, MELO3C003548, MELO3C003555, MELO3C003575, MELO3C003583,
MELO3C003620, MELO3C003636, MELO3C003651, MELO3C003665, MELO3C003685, MELO3C003688, MELO3C003726, MELO3C003731, MELO3C003734, MELO3C003777, MELO3C003802, MELO3C003810, MELO3C003818, MELO3C003834, MELO3C003842, MELO3C003857, MELO3C003859, MELO3C003882, MELO3C003883, MELO3C003899, MELO3C003911, MELO3C003937, MELO3C003938, MELO3C003960, MELO3C003965,
MELO3C003968, MELO3C003983, MELO3C003984, MELO3C004016, MELO3C004026, MELO3C004035, MELO3C004036, MELO3C004050, MELO3C004083, MELO3C004113, MELO3C004125, MELO3C004128, MELO3C004150, MELO3C004216, MELO3C004227, MELO3C004254, MELO3C004256, MELO3C004273, MELO3C004274, MELO3C004286, MELO3C004325, MELO3C004336, MELO3C004363, MELO3C004378, MELO3C004418,
MELO3C004423, MELO3C004425, MELO3C004438, MELO3C004480, MELO3C004481, MELO3C004492, MELO3C004501, MELO3C004502, MELO3C004505, MELO3C004513, MELO3C004524, MELO3C004528, MELO3C004549, MELO3C004552, MELO3C004558, MELO3C004566, MELO3C004570, MELO3C004587, MELO3C004588, MELO3C004629, MELO3C004630, MELO3C004645, MELO3C004649, MELO3C004650, MELO3C004691,
MELO3C004692, MELO3C004695, MELO3C004708, MELO3C004751, MELO3C004760, MELO3C004833, MELO3C004836, MELO3C004837, MELO3C004844, MELO3C004873, MELO3C004891, MELO3C004935, MELO3C004937, MELO3C004938, MELO3C004951, MELO3C004972, MELO3C005038, MELO3C005049, MELO3C005064, MELO3C005067, MELO3C005090, MELO3C005110, MELO3C005112, MELO3C005113, MELO3C005136,
MELO3C005150, MELO3C005174, MELO3C005227, MELO3C005234, MELO3C005236, MELO3C005261, MELO3C005263, MELO3C005274, MELO3C005330, MELO3C005364, MELO3C005392, MELO3C005407, MELO3C005411, MELO3C005420, MELO3C005430, MELO3C005432, MELO3C005471, MELO3C005491, MELO3C005502, MELO3C005534, MELO3C005537, MELO3C005584, MELO3C005595, MELO3C005649, MELO3C005659,
MELO3C005671, MELO3C005674, MELO3C005699, MELO3C005706, MELO3C005718, MELO3C005727, MELO3C005733, MELO3C005751, MELO3C005781, MELO3C005801, MELO3C005802, MELO3C005818, MELO3C005824, MELO3C005843, MELO3C005847, MELO3C005881, MELO3C005882, MELO3C005894, MELO3C005909, MELO3C005919, MELO3C005924, MELO3C005953, MELO3C005965, MELO3C005967, MELO3C005971,
MELO3C005990, MELO3C005991, MELO3C005997, MELO3C006008, MELO3C006025, MELO3C006061, MELO3C006077, MELO3C006078, MELO3C006095, MELO3C006096, MELO3C006130, MELO3C006136, MELO3C006157, MELO3C006175, MELO3C006185, MELO3C006201, MELO3C006206, MELO3C006229, MELO3C006233, MELO3C006234, MELO3C006237, MELO3C006242, MELO3C006252, MELO3C006282, MELO3C006287,
MELO3C006288, MELO3C006300, MELO3C006311, MELO3C006331, MELO3C006335, MELO3C006340, MELO3C006363, MELO3C006364, MELO3C006427, MELO3C006445, MELO3C006459, MELO3C006472, MELO3C006483, MELO3C006501, MELO3C006503, MELO3C006551, MELO3C006597, MELO3C006611, MELO3C006619, MELO3C006631, MELO3C006649, MELO3C006652, MELO3C006653, MELO3C006654, MELO3C006685,
MELO3C006687, MELO3C006717, MELO3C006723, MELO3C006728, MELO3C006756, MELO3C006765, MELO3C006808, MELO3C006824, MELO3C006879, MELO3C006901, MELO3C006909, MELO3C006915, MELO3C006919, MELO3C006920, MELO3C006926, MELO3C006942, MELO3C006946, MELO3C006947, MELO3C006961, MELO3C007055, MELO3C007056, MELO3C007066, MELO3C007109, MELO3C007127, MELO3C007132,
MELO3C007191, MELO3C007197, MELO3C007200, MELO3C007245, MELO3C007246, MELO3C007247, MELO3C007270, MELO3C007290, MELO3C007313, MELO3C007330, MELO3C007367, MELO3C007409, MELO3C007431, MELO3C007486, MELO3C007496, MELO3C007542, MELO3C007551, MELO3C007559, MELO3C007570, MELO3C007571, MELO3C007574, MELO3C007593, MELO3C007594, MELO3C007615, MELO3C007631,
MELO3C007655, MELO3C007658, MELO3C007664, MELO3C007677, MELO3C007702, MELO3C007709, MELO3C007719, MELO3C007727, MELO3C007742, MELO3C007763, MELO3C007801, MELO3C007821, MELO3C007877, MELO3C007879, MELO3C007880, MELO3C007887, MELO3C007892, MELO3C007901, MELO3C007906, MELO3C007916, MELO3C007947, MELO3C007952, MELO3C007959, MELO3C007966, MELO3C007983,
MELO3C008000, MELO3C008012, MELO3C008021, MELO3C008033, MELO3C008075, MELO3C008084, MELO3C008089, MELO3C008112, MELO3C008134, MELO3C008173, MELO3C008181, MELO3C008182, MELO3C008185, MELO3C008205, MELO3C008237, MELO3C008248, MELO3C008254, MELO3C008267, MELO3C008289, MELO3C008348, MELO3C008374, MELO3C008382, MELO3C008384, MELO3C008386, MELO3C008390,
MELO3C008391, MELO3C008398, MELO3C008405, MELO3C008430, MELO3C008439, MELO3C008485, MELO3C008504, MELO3C008508, MELO3C008540, MELO3C008542, MELO3C008552, MELO3C008578, MELO3C008602, MELO3C008635, MELO3C008636, MELO3C008651, MELO3C008664, MELO3C008667, MELO3C008698, MELO3C008713, MELO3C008719, MELO3C008728, MELO3C008769, MELO3C008777, MELO3C008796,
MELO3C008801, MELO3C008825, MELO3C008857, MELO3C008868, MELO3C008891, MELO3C008900, MELO3C008907, MELO3C008935, MELO3C008938, MELO3C008955, MELO3C008979, MELO3C009004, MELO3C009018, MELO3C009023, MELO3C009042, MELO3C009052, MELO3C009065, MELO3C009087, MELO3C009089, MELO3C009101, MELO3C009114, MELO3C009126, MELO3C009130, MELO3C009136, MELO3C009195,
MELO3C009237, MELO3C009242, MELO3C009248, MELO3C009266, MELO3C009271, MELO3C009272, MELO3C009276, MELO3C009292, MELO3C009293, MELO3C009306, MELO3C009311, MELO3C009312, MELO3C009325, MELO3C009337, MELO3C009338, MELO3C009367, MELO3C009369, MELO3C009373, MELO3C009385, MELO3C009390, MELO3C009418, MELO3C009425, MELO3C009431, MELO3C009434, MELO3C009442,
MELO3C009451, MELO3C009456, MELO3C009471, MELO3C009477, MELO3C009493, MELO3C009509, MELO3C009518, MELO3C009532, MELO3C009545, MELO3C009554, MELO3C009567, MELO3C009569, MELO3C009573, MELO3C009606, MELO3C009618, MELO3C009631, MELO3C009648, MELO3C009689, MELO3C009699, MELO3C009714, MELO3C009716, MELO3C009738, MELO3C009747, MELO3C009768, MELO3C009807,
MELO3C009833, MELO3C009904, MELO3C009910, MELO3C009913, MELO3C009917, MELO3C009957, MELO3C010023, MELO3C010049, MELO3C010050, MELO3C010089, MELO3C010130, MELO3C010155, MELO3C010165, MELO3C010172, MELO3C010212, MELO3C010225, MELO3C010235, MELO3C010247, MELO3C010253, MELO3C010256, MELO3C010328, MELO3C010364, MELO3C010382, MELO3C010388, MELO3C010391,
MELO3C010407, MELO3C010432, MELO3C010433, MELO3C010449, MELO3C010484, MELO3C010487, MELO3C010528, MELO3C010543, MELO3C010563, MELO3C010576, MELO3C010616, MELO3C010623, MELO3C010630, MELO3C010632, MELO3C010636, MELO3C010637, MELO3C010662, MELO3C010681, MELO3C010682, MELO3C010688, MELO3C010781, MELO3C010791, MELO3C010819, MELO3C010829, MELO3C010862,
MELO3C010884, MELO3C010890, MELO3C010903, MELO3C010908, MELO3C010911, MELO3C010914, MELO3C010921, MELO3C010929, MELO3C010944, MELO3C010948, MELO3C010953, MELO3C010957, MELO3C010970, MELO3C010971, MELO3C010987, MELO3C011002, MELO3C011029, MELO3C011033, MELO3C011038, MELO3C011048, MELO3C011053, MELO3C011071, MELO3C011085, MELO3C011104, MELO3C011106,
MELO3C011111, MELO3C011133, MELO3C011140, MELO3C011145, MELO3C011202, MELO3C011207, MELO3C011233, MELO3C011279, MELO3C011288, MELO3C011319, MELO3C011322, MELO3C011364, MELO3C011366, MELO3C011368, MELO3C011374, MELO3C011390, MELO3C011396, MELO3C011397, MELO3C011415, MELO3C011421, MELO3C011423, MELO3C011427, MELO3C011429, MELO3C011466, MELO3C011497,
MELO3C011500, MELO3C011539, MELO3C011541, MELO3C011560, MELO3C011578, MELO3C011584, MELO3C011586, MELO3C011596, MELO3C011613, MELO3C011633, MELO3C011661, MELO3C011672, MELO3C011680, MELO3C011694, MELO3C011706, MELO3C011722, MELO3C011736, MELO3C011742, MELO3C011743, MELO3C011760, MELO3C011762, MELO3C011799, MELO3C011807, MELO3C011812, MELO3C011817,
MELO3C011822, MELO3C011835, MELO3C011855, MELO3C011889, MELO3C011921, MELO3C011922, MELO3C011945, MELO3C011962, MELO3C011968, MELO3C011980, MELO3C012000, MELO3C012013, MELO3C012039, MELO3C012054, MELO3C012056, MELO3C012057, MELO3C012059, MELO3C012067, MELO3C012078, MELO3C012083, MELO3C012084, MELO3C012085, MELO3C012091, MELO3C012130, MELO3C012141,
MELO3C012156, MELO3C012162, MELO3C012189, MELO3C012210, MELO3C012227, MELO3C012243, MELO3C012255, MELO3C012265, MELO3C012277, MELO3C012300, MELO3C012313, MELO3C012325, MELO3C012336, MELO3C012342, MELO3C012377, MELO3C012385, MELO3C012405, MELO3C012413, MELO3C012417, MELO3C012435, MELO3C012463, MELO3C012471, MELO3C012484, MELO3C012510, MELO3C012511,
MELO3C012532, MELO3C012555, MELO3C012572, MELO3C012606, MELO3C012619, MELO3C012622, MELO3C012623, MELO3C012649, MELO3C012651, MELO3C012657, MELO3C012663, MELO3C012687, MELO3C012707, MELO3C012711, MELO3C012721, MELO3C012737, MELO3C012756, MELO3C012757, MELO3C012759, MELO3C012762, MELO3C012818, MELO3C012820, MELO3C012823, MELO3C012828, MELO3C012833,
MELO3C012836, MELO3C012889, MELO3C012910, MELO3C012932, MELO3C012976, MELO3C012995, MELO3C013015, MELO3C013041, MELO3C013045, MELO3C013058, MELO3C013088, MELO3C013095, MELO3C013112, MELO3C013117, MELO3C013131, MELO3C013169, MELO3C013182, MELO3C013193, MELO3C013233, MELO3C013247, MELO3C013252, MELO3C013263, MELO3C013297, MELO3C013303, MELO3C013312,
MELO3C013328, MELO3C013335, MELO3C013351, MELO3C013366, MELO3C013378, MELO3C013415, MELO3C013425, MELO3C013438, MELO3C013443, MELO3C013468, MELO3C013475, MELO3C013480, MELO3C013486, MELO3C013491, MELO3C013498, MELO3C013503, MELO3C013542, MELO3C013575, MELO3C013597, MELO3C013607, MELO3C013627, MELO3C013631, MELO3C013648, MELO3C013674, MELO3C013693,
MELO3C013708, MELO3C013709, MELO3C013729, MELO3C013748, MELO3C013751, MELO3C013784, MELO3C013803, MELO3C013817, MELO3C013820, MELO3C013845, MELO3C013864, MELO3C013876, MELO3C013886, MELO3C013891, MELO3C013896, MELO3C013903, MELO3C013907, MELO3C013929, MELO3C013938, MELO3C013939, MELO3C013941, MELO3C013966, MELO3C013980, MELO3C014038, MELO3C014046,
MELO3C014081, MELO3C014116, MELO3C014123, MELO3C014130, MELO3C014165, MELO3C014182, MELO3C014189, MELO3C014209, MELO3C014262, MELO3C014269, MELO3C014280, MELO3C014296, MELO3C014298, MELO3C014330, MELO3C014389, MELO3C014424, MELO3C014428, MELO3C014430, MELO3C014432, MELO3C014433, MELO3C014434, MELO3C014438, MELO3C014472, MELO3C014478, MELO3C014479,
MELO3C014486, MELO3C014499, MELO3C014503, MELO3C014557, MELO3C014574, MELO3C014578, MELO3C014584, MELO3C014586, MELO3C014601, MELO3C014686, MELO3C014751, MELO3C014760, MELO3C014779, MELO3C014794, MELO3C014829, MELO3C014830, MELO3C014834, MELO3C014906, MELO3C014917, MELO3C014935, MELO3C014973, MELO3C014974, MELO3C014981, MELO3C014986, MELO3C014988,
MELO3C015003, MELO3C015028, MELO3C015041, MELO3C015105, MELO3C015145, MELO3C015172, MELO3C015173, MELO3C015217, MELO3C015218, MELO3C015229, MELO3C015262, MELO3C015290, MELO3C015292, MELO3C015302, MELO3C015307, MELO3C015352, MELO3C015385, MELO3C015407, MELO3C015412, MELO3C015454, MELO3C015459, MELO3C015461, MELO3C015487, MELO3C015516, MELO3C015531,
MELO3C015601, MELO3C015613, MELO3C015704, MELO3C015726, MELO3C015729, MELO3C015764, MELO3C015768, MELO3C015835, MELO3C015839, MELO3C015840, MELO3C015844, MELO3C015868, MELO3C015947, MELO3C015962, MELO3C015995, MELO3C015997, MELO3C016006, MELO3C016026, MELO3C016079, MELO3C016083, MELO3C016088, MELO3C016105, MELO3C016110, MELO3C016149, MELO3C016150,
MELO3C016165, MELO3C016182, MELO3C016221, MELO3C016231, MELO3C016235, MELO3C016262, MELO3C016263, MELO3C016267, MELO3C016268, MELO3C016272, MELO3C016296, MELO3C016323, MELO3C016326, MELO3C016327, MELO3C016360, MELO3C016377, MELO3C016391, MELO3C016400, MELO3C016518, MELO3C016563, MELO3C016601, MELO3C016606, MELO3C016607, MELO3C016618, MELO3C016624,
MELO3C016671, MELO3C016672, MELO3C016706, MELO3C016730, MELO3C016743, MELO3C016764, MELO3C016766, MELO3C016788, MELO3C016803, MELO3C016811, MELO3C016828, MELO3C016831, MELO3C016838, MELO3C016856, MELO3C016861, MELO3C016886, MELO3C016887, MELO3C016926, MELO3C016931, MELO3C016947, MELO3C016995, MELO3C017018, MELO3C017019, MELO3C017020, MELO3C017022,
MELO3C017038, MELO3C017042, MELO3C017122, MELO3C017132, MELO3C017147, MELO3C017189, MELO3C017190, MELO3C017193, MELO3C017199, MELO3C017228, MELO3C017257, MELO3C017260, MELO3C017273, MELO3C017283, MELO3C017290, MELO3C017320, MELO3C017321, MELO3C017326, MELO3C017359, MELO3C017376, MELO3C017385, MELO3C017399, MELO3C017417, MELO3C017431, MELO3C017468,
MELO3C017523, MELO3C017544, MELO3C017551, MELO3C017553, MELO3C017594, MELO3C017615, MELO3C017616, MELO3C017623, MELO3C017625, MELO3C017642, MELO3C017698, MELO3C017728, MELO3C017741, MELO3C017745, MELO3C017759, MELO3C017795, MELO3C017803, MELO3C017824, MELO3C017840, MELO3C017842, MELO3C017854, MELO3C017863, MELO3C017895, MELO3C017941, MELO3C018006,
MELO3C018039, MELO3C018043, MELO3C018047, MELO3C018055, MELO3C018080, MELO3C018093, MELO3C018110, MELO3C018129, MELO3C018142, MELO3C018155, MELO3C018164, MELO3C018176, MELO3C018184, MELO3C018192, MELO3C018199, MELO3C018204, MELO3C018240, MELO3C018320, MELO3C018337, MELO3C018374, MELO3C018382, MELO3C018427, MELO3C018434, MELO3C018435, MELO3C018440,
MELO3C018488, MELO3C018491, MELO3C018526, MELO3C018537, MELO3C018552, MELO3C018602, MELO3C018612, MELO3C018617, MELO3C018640, MELO3C018641, MELO3C018648, MELO3C018653, MELO3C018659, MELO3C018665, MELO3C018728, MELO3C018743, MELO3C018744, MELO3C018766, MELO3C018767, MELO3C018779, MELO3C018790, MELO3C018800, MELO3C018820, MELO3C018827, MELO3C018828,
MELO3C018837, MELO3C018852, MELO3C018879, MELO3C018894, MELO3C018896, MELO3C018900, MELO3C018915, MELO3C018922, MELO3C018947, MELO3C018957, MELO3C018998, MELO3C019019, MELO3C019037, MELO3C019038, MELO3C019050, MELO3C019051, MELO3C019068, MELO3C019096, MELO3C019114, MELO3C019122, MELO3C019196, MELO3C019205, MELO3C019211, MELO3C019238, MELO3C019242,
MELO3C019317, MELO3C019322, MELO3C019354, MELO3C019355, MELO3C019362, MELO3C019380, MELO3C019399, MELO3C019401, MELO3C019417, MELO3C019449, MELO3C019468, MELO3C019551, MELO3C019581, MELO3C019644, MELO3C019658, MELO3C019683, MELO3C019684, MELO3C019716, MELO3C019720, MELO3C019742, MELO3C019747, MELO3C019754, MELO3C019756, MELO3C019823, MELO3C019831,
MELO3C019836, MELO3C019851, MELO3C019857, MELO3C019859, MELO3C019876, MELO3C019883, MELO3C019897, MELO3C019940, MELO3C019986, MELO3C020014, MELO3C020023, MELO3C020025, MELO3C020050, MELO3C020058, MELO3C020060, MELO3C020061, MELO3C020069, MELO3C020086, MELO3C020109, MELO3C020110, MELO3C020127, MELO3C020129, MELO3C020150, MELO3C020163, MELO3C020193,
MELO3C020198, MELO3C020208, MELO3C020222, MELO3C020293, MELO3C020353, MELO3C020359, MELO3C020370, MELO3C020375, MELO3C020386, MELO3C020400, MELO3C020407, MELO3C020430, MELO3C020445, MELO3C020462, MELO3C020463, MELO3C020499, MELO3C020500, MELO3C020506, MELO3C020521, MELO3C020529, MELO3C020572, MELO3C020598, MELO3C020611, MELO3C020618, MELO3C020631,
MELO3C020633, MELO3C020638, MELO3C020662, MELO3C020666, MELO3C020675, MELO3C020676, MELO3C020700, MELO3C020737, MELO3C020747, MELO3C020826, MELO3C020838, MELO3C020845, MELO3C020863, MELO3C020869, MELO3C020873, MELO3C020878, MELO3C020890, MELO3C020917, MELO3C020918, MELO3C020940, MELO3C020948, MELO3C020949, MELO3C020961, MELO3C020981, MELO3C021025,
MELO3C021034, MELO3C021057, MELO3C021068, MELO3C021080, MELO3C021122, MELO3C021128, MELO3C021209, MELO3C021256, MELO3C021295, MELO3C021319, MELO3C021322, MELO3C021447, MELO3C021452, MELO3C021511, MELO3C021537, MELO3C021542, MELO3C021548, MELO3C021558, MELO3C021571, MELO3C021606, MELO3C021611, MELO3C021613, MELO3C021623, MELO3C021632, MELO3C021656,
MELO3C021657, MELO3C021659, MELO3C021682, MELO3C021697, MELO3C021710, MELO3C021762, MELO3C021792, MELO3C021808, MELO3C021828, MELO3C021840, MELO3C021845, MELO3C021849, MELO3C021887, MELO3C021892, MELO3C021906, MELO3C021913, MELO3C021942, MELO3C021957, MELO3C021958, MELO3C021967, MELO3C021968, MELO3C021989, MELO3C021999, MELO3C022020, MELO3C022032,
MELO3C022064, MELO3C022066, MELO3C022076, MELO3C022113, MELO3C022134, MELO3C022161, MELO3C022204, MELO3C022223, MELO3C022225, MELO3C022226, MELO3C022233, MELO3C022250, MELO3C022252, MELO3C022269, MELO3C022270, MELO3C022359, MELO3C022365, MELO3C022367, MELO3C022389, MELO3C022401, MELO3C022402, MELO3C022409, MELO3C022426, MELO3C022505, MELO3C022508,
MELO3C022512, MELO3C022513, MELO3C022514, MELO3C022532, MELO3C022543, MELO3C022563, MELO3C022571, MELO3C022582, MELO3C022595, MELO3C022609, MELO3C022629, MELO3C022635, MELO3C022721, MELO3C022758, MELO3C022768, MELO3C022778, MELO3C022788, MELO3C022790, MELO3C022797, MELO3C022845, MELO3C022857, MELO3C022869, MELO3C022873, MELO3C022887, MELO3C022906,
MELO3C022952, MELO3C022956, MELO3C022969, MELO3C023012, MELO3C023025, MELO3C023055, MELO3C023094, MELO3C023111, MELO3C023129, MELO3C023136, MELO3C023143, MELO3C023162, MELO3C023171, MELO3C023175, MELO3C023180, MELO3C023184, MELO3C023186, MELO3C023198, MELO3C023212, MELO3C023218, MELO3C023253, MELO3C023257, MELO3C023266, MELO3C023267, MELO3C023290,
MELO3C023301, MELO3C023305, MELO3C023326, MELO3C023329, MELO3C023353, MELO3C023377, MELO3C023381, MELO3C023388, MELO3C023390, MELO3C023391, MELO3C023394, MELO3C023395, MELO3C023414, MELO3C023416, MELO3C023463, MELO3C023495, MELO3C023514, MELO3C023519, MELO3C023542, MELO3C023549, MELO3C023551, MELO3C023638, MELO3C023639, MELO3C023643, MELO3C023663,
MELO3C023679, MELO3C023716, MELO3C023728, MELO3C023732, MELO3C023750, MELO3C023763, MELO3C023765, MELO3C023766, MELO3C023773, MELO3C023785, MELO3C023848, MELO3C023855, MELO3C023866, MELO3C023868, MELO3C023871, MELO3C023892, MELO3C023960, MELO3C024014, MELO3C024026, MELO3C024031, MELO3C024073, MELO3C024086, MELO3C024091, MELO3C024111, MELO3C024118,
MELO3C024131, MELO3C024144, MELO3C024145, MELO3C024173, MELO3C024178, MELO3C024180, MELO3C024204, MELO3C024226, MELO3C024227, MELO3C024292, MELO3C024299, MELO3C024301, MELO3C024306, MELO3C024327, MELO3C024328, MELO3C024387, MELO3C024394, MELO3C024399, MELO3C024409, MELO3C024451, MELO3C024500, MELO3C024524, MELO3C024570, MELO3C024577, MELO3C024594,
MELO3C024595, MELO3C024601, MELO3C024664, MELO3C024702, MELO3C024721, MELO3C024723, MELO3C024748, MELO3C024784, MELO3C024798, MELO3C024821, MELO3C024825, MELO3C024829, MELO3C024850, MELO3C024920, MELO3C024996, MELO3C024999, MELO3C025029, MELO3C025032, MELO3C025051, MELO3C025075, MELO3C025082, MELO3C025085, MELO3C025100, MELO3C025137, MELO3C025138,
MELO3C025141, MELO3C025145, MELO3C025152, MELO3C025155, MELO3C025164, MELO3C025165, MELO3C025166, MELO3C025202, MELO3C025206, MELO3C025233, MELO3C025251, MELO3C025267, MELO3C025270, MELO3C025297, MELO3C025311, MELO3C025338, MELO3C025360, MELO3C025366, MELO3C025407, MELO3C025411, MELO3C025423, MELO3C025436, MELO3C025440, MELO3C025464, MELO3C025504,
MELO3C025505, MELO3C025506, MELO3C025529, MELO3C025563, MELO3C025591, MELO3C025603, MELO3C025608, MELO3C025610, MELO3C025612, MELO3C025623, MELO3C025655, MELO3C025695, MELO3C025738, MELO3C025739, MELO3C025761, MELO3C025786, MELO3C025787, MELO3C025797, MELO3C025800, MELO3C025864, MELO3C025868, MELO3C025876, MELO3C025891, MELO3C025893, MELO3C025950,
MELO3C025968, MELO3C025986, MELO3C025988, MELO3C025997, MELO3C026008, MELO3C026019, MELO3C026025, MELO3C026031, MELO3C026032, MELO3C026036, MELO3C026075, MELO3C026083, MELO3C026113, MELO3C026115, MELO3C026141, MELO3C026154, MELO3C026157, MELO3C026175, MELO3C026189, MELO3C026213, MELO3C026229, MELO3C026231, MELO3C026253, MELO3C026261, MELO3C026304,
MELO3C026311, MELO3C026312, MELO3C026322, MELO3C026402, MELO3C026405, MELO3C026413, MELO3C026418, MELO3C026426, MELO3C026430, MELO3C026438, MELO3C026509, MELO3C026510, MELO3C026515, MELO3C026516, MELO3C026525, MELO3C026531, MELO3C026541, MELO3C026545, MELO3C026580, MELO3C026590, MELO3C026620, MELO3C026634, MELO3C026636, MELO3C026637, MELO3C026645,
MELO3C026652, MELO3C026664, MELO3C026692, MELO3C026746, MELO3C026755, MELO3C026792, MELO3C026829, MELO3C026832, MELO3C026847, MELO3C026856, MELO3C026857, MELO3C026858, MELO3C026864, MELO3C026867, MELO3C026872, MELO3C026884, MELO3C026946, MELO3C026965, MELO3C027001, MELO3C027015, MELO3C027034, MELO3C027037, MELO3C027042, MELO3C027060, MELO3C027069,
MELO3C027084, MELO3C027100, MELO3C027186, MELO3C027195, MELO3C027196, MELO3C027199, MELO3C027224, MELO3C027255, MELO3C027264, MELO3C027273, MELO3C027279, MELO3C027293, MELO3C027328, MELO3C027367, MELO3C027375, MELO3C027388, MELO3C027397, MELO3C027400, MELO3C027412, MELO3C027419, MELO3C027422

Regulon: MELO3C008308 targets
